Protein homeostasis > protein quality control > cytosolic  Hsp70 chaperone system
Glycine max, MapMan bin assignment (PLAZA 5.0)

Identifier: 19.1.5
Parent bin: Protein homeostasis > protein quality control
Child terms with annotated genes: Protein homeostasis > protein quality control > cytosolic  Hsp70 chaperone system > chaperone (Hsp70) (11); Protein homeostasis > protein quality control > cytosolic  Hsp70 chaperone system > co-chaperone (Hsp40) (24); Protein homeostasis > protein quality control > cytosolic  Hsp70 chaperone system > nucleotide exchange factor (FES1) (2); Protein homeostasis > protein quality control > cytosolic  Hsp70 chaperone system > nucleotide exchange factor (BAG) (12)

Protein homeostasis > protein quality control > cytosolic  Hsp70 chaperone system > chaperone (Hsp70) (11):
HSP70, LOC100787543, LOC100789485, LOC100809773, LOC100804917, LOC100816111, LOC100798307, LOC100789474, LOC100812707, LOC100777767, LOC100790356

Protein homeostasis > protein quality control > cytosolic  Hsp70 chaperone system > co-chaperone (Hsp40) (24):
LOC100787075 LOC100780838 LOC100794650 LOC100808604 LOC100778672 LOC121173251 LOC100778677 LOC100797487 LOC100780905 Glyma.04G072000 LOC100783467 LOC100775897 LOC100778323 LOC100800590 LOC100804763 LOC100781572 LOC100793811 LOC100818805 LOC100781592 LOC100812236 PM37 LOC100777607 LOC100818358 LOC100794182

Protein homeostasis > protein quality control > cytosolic  Hsp70 chaperone system > nucleotide exchange factor (FES1) (2):
- LOC100779530 (hsp70 nucleotide exchange factor fes1)
- LOC100803376 (hsp70 nucleotide exchange factor fes1)

Protein homeostasis > protein quality control > cytosolic  Hsp70 chaperone system > nucleotide exchange factor (BAG) (12):
- LOC100779486 (BAG family molecular chaperone regulator 1)
- LOC100786421 (BAG family molecular chaperone regulator 3)
- LOC100789587 (BAG family molecular chaperone regulator 4)
- LOC100790513 (BAG family molecular chaperone regulator-like protein)
- LOC100792005 (putative Bcl2-associated athanogene)
- LOC100796062 (BAG family molecular chaperone regulator 2)
- LOC100799120 (BAG and ubiquitin domain-containing protein)
- LOC100800041 (BAG domain-containing protein)
- LOC100800682 (BAG family molecular chaperone regulator 2)
- LOC100804846 (BAG family molecular chaperone regulator 4)
- LOC100818492 (BAG family molecular chaperone regulator 3)
- LOC100819022 (BAG family molecular chaperone regulator 3)
